Pathway: Efferocytosis - Vibrio navarrensis
KEGG pathway vnv04148
Organism: Vibrio navarrensis (Prokaryotes > Bacteria > other Gammaproteobacteria > Vibrio)
The steps and any description are KEGG's general ones. This genome's genes are matched to them by orthology.
Only part of this genome's gene assignments is listed here.
Class: Cellular Processes > Transport and catabolism

Genes:
petA (IF132_12995): ubiquinol-cytochrome c reductase iron-sulfur subunit [K00411; EC 7.1.1.8]
IF132_01490: type III PLP-dependent enzyme [K01581; EC 4.1.1.17]
